L-threonine biosynthesis in Galbibacter orientalis DSM 19592

Class: Amino-acid biosynthesis. Proteins placed by automatic annotation (unreviewed entries).

Sub-pathway: L-threonine from L-aspartate
Step 1 of 5: aspartate kinase (EC 2.7.2.4). Genes: JoomaDRAFT_0801 (I3C2I9)
  L-aspartate + ATP = 4-phospho-L-aspartate + ADP [RHEA:23776]
Step 1 of 5: aspartate kinase (EC 2.7.2.4); homoserine dehydrogenase (EC 1.1.1.3). Genes: JoomaDRAFT_0272 (I3C136), JoomaDRAFT_1979 (I3C5T4)
  L-aspartate + ATP = 4-phospho-L-aspartate + ADP [RHEA:23776]
  L-homoserine + NAD(+) = L-aspartate 4-semialdehyde + NADH + H(+) [RHEA:15757]
  L-homoserine + NADP(+) = L-aspartate 4-semialdehyde + NADPH + H(+) [RHEA:15761]
Step 2 of 5: aspartate-semialdehyde dehydrogenase (EC 1.2.1.11). Genes: asd (JoomaDRAFT_1212, I3C3N7)
  L-aspartate 4-semialdehyde + phosphate + NADP(+) = 4-phospho-L-aspartate + NADPH + H(+) [RHEA:24284]
Step 4 of 5: homoserine kinase (EC 2.7.1.39). Genes: thrB (JoomaDRAFT_0271, I3C135)
  L-homoserine + ATP = O-phospho-L-homoserine + ADP + H(+) [RHEA:13985]
Step 5 of 5: threonine synthase (EC 4.2.3.1). Genes: JoomaDRAFT_0270 (I3C134)
  O-phospho-L-homoserine + H2O = L-threonine + phosphate [RHEA:10840]
